# Glutathione metabolism - Roseicyclus marinus
KEGG pathway rmai00480
Organism: Roseicyclus marinus (Prokaryotes > Bacteria > Alphaproteobacteria > Roseicyclus)
Projected from a reference pathway through KEGG orthologs, so not all of it need apply to this organism.
Class: Metabolism > Metabolism of other amino acids

[Glutathione biosynthesis, glutamate => glutathione (module M00118, complete in this genome)]
Step 1: L-Glutamate => gamma-L-Glutamyl-L-cysteine. ATP + L-Glutamate + L-Cysteine <=> ADP + Orthophosphate + gamma-L-Glutamyl-L-cysteine (R00894, EC 6.3.2.2). Catalysed by glutamate---cysteine ligase: gshA (MACH21_02210).
Step 2: gamma-L-Glutamyl-L-cysteine => Glutathione. ATP + gamma-L-Glutamyl-L-cysteine + Glycine <=> ADP + Orthophosphate + Glutathione (R00497, EC 6.3.2.3). Catalysed by glutathione synthase: gshB (MACH21_05460).

[Further reactions]
* 5-Oxoproline => L-Glutamate. ATP + 5-Oxoproline + 2 H2O <=> ADP + Orthophosphate + L-Glutamate (R00251, EC 3.5.2.9). Catalysed by 5-oxoprolinase (ATP-hydrolysing): MACH21_03780; 5-oxoprolinase (ATP-hydrolysing) subunit A: MACH21_16830; 5-oxoprolinase (ATP-hydrolysing) subunit B: MACH21_16850.
* NADPH + Glutathione disulfide => NADP+ + Glutathione. 2 Glutathione + NADP+ <=> Glutathione disulfide + NADPH + H+ (R00115, EC 1.8.1.7). Catalysed by glutathione reductase (NADPH): gor (MACH21_06770).
* Glutathione => Glutathione disulfide. Hydrogen peroxide + 2 Glutathione <=> Glutathione disulfide + 2 H2O (R00274, EC 1.11.1.9). Catalysed by glutathione peroxidase: MACH21_22220.
* Glutathione => Cys-Gly + L-Glutamate. Glutathione + H2O <=> Cys-Gly + L-Glutamate (R00494, EC 3.4.19.13). Catalysed by gamma-glutamyltranspeptidase / glutathione hydrolase: MACH21_02740, ggt (MACH21_22080).
* Cys-Gly => Glycine + L-Cysteine. Cys-Gly + H2O <=> L-Cysteine + Glycine (R00899, EC 3.4.11.1, 3.4.11.2). Catalysed by leucyl aminopeptidase: pepA (MACH21_19090), MACH21_33800; aminopeptidase N: MACH21_20010.
* Glutathione + L-Amino acid => (5-L-Glutamyl)-L-amino acid + Cys-Gly. Glutathione + L-Amino acid <=> Cys-Gly + (5-L-Glutamyl)-L-amino acid (R01262, EC 2.3.2.2). Catalysed by gamma-glutamyltranspeptidase / glutathione hydrolase: MACH21_02740, ggt.
* RX + Glutathione => R-S-Glutathione. RX + Glutathione <=> Halide + R-S-Glutathione (R03522, EC 2.5.1.18). Catalysed by glutathione S-transferase: MACH21_02520, MACH21_05820, MACH21_09720, MACH21_21480, Gst (MACH21_31960).
* R-S-Glutathione => R-S-Cysteinylglycine + L-Glutamate. R-S-Glutathione + H2O <=> R-S-Cysteinylglycine + L-Glutamate (R03916, EC 2.3.2.2). Catalysed by gamma-glutamyltranspeptidase / glutathione hydrolase: MACH21_02740, ggt.
* R-S-Cysteinylglycine => S-Substituted L-cysteine + Glycine. R-S-Cysteinylglycine + H2O <=> S-Substituted L-cysteine + Glycine (R04951, EC 3.4.11.1, 3.4.11.2). Catalysed by leucyl aminopeptidase: pepA, MACH21_33800; aminopeptidase N: MACH21_20010.
* Glutathione <=> Cys-Gly + 5-Oxoproline (R11861, EC 4.3.2.7). Catalysed by glutathione-specific gamma-glutamylcyclotransferase: MACH21_04940, MACH21_23160.
* Glutathione => Glutathione disulfide. 2 Glutathione + ROOH <=> Glutathione disulfide + H2O + ROH (R12578, EC 1.11.1.27). Catalysed by glutaredoxin/glutathione-dependent peroxiredoxin: MACH21_00190.
* NADP+ => NADPH. Isocitrate + NADP+ <=> 2-Oxoglutarate + CO2 + NADPH + H+ (R00267, EC 1.1.1.42). Catalysed by isocitrate dehydrogenase: icd (MACH21_04980).
* NADP+ => NADPH. 6-Phospho-D-gluconate + NADP+ <=> D-Ribulose 5-phosphate + CO2 + NADPH + H+ (R01528, EC 1.1.1.44). Catalysed by 6-phosphogluconate dehydrogenase: MACH21_29350.
* NADP+ => NADPH. beta-D-Glucose 6-phosphate + NADP+ <=> D-Glucono-1,5-lactone 6-phosphate + NADPH + H+ (R02736, EC 1.1.1.363, 1.1.1.49). Catalysed by glucose-6-phosphate 1-dehydrogenase: zwf (MACH21_14760).
* L-Ornithine => Putrescine. L-Ornithine <=> Putrescine + CO2 (R00670, EC 4.1.1.17). Catalysed by ornithine decarboxylase: MACH21_04770, MACH21_25440.
* Putrescine => Spermidine. S-Adenosylmethioninamine + Putrescine <=> 5'-Methylthioadenosine + Spermidine (R01920, EC 2.5.1.16). Catalysed by spermidine synthase: speE1 (MACH21_14350).
* Cadaverine => Aminopropylcadaverine. S-Adenosylmethioninamine + Cadaverine <=> 5'-Methylthioadenosine + Aminopropylcadaverine (R08359, EC 2.5.1.16). Catalysed by spermidine synthase: speE1.

[Compounds on the reference map, across all species]
NADPH; NADP+; Acetyl-CoA; L-Glutamate; Glycine; Glutathione; Ascorbate; L-Ornithine; L-Cysteine; Glutathione disulfide; Putrescine; L-Amino acid; Spermidine; gamma-L-Glutamyl-L-cysteine; Spermine; RX; Cys-Gly; Cadaverine; 5-Oxoproline; Trypanothione; R-S-Glutathione; Trypanothione disulfide; Bis-gamma-glutamylcystine; (5-L-Glutamyl)-L-amino acid; Dehydroascorbate; S-Substituted L-cysteine; S-Substituted N-acetyl-L-cysteine; R-S-Cysteinylglycine; Glutathionylspermidine; Glutathionylspermine; Bis(glutathionyl)spermine; Bis(glutathionyl)spermine disulfide; Aminopropylcadaverine; Glutathionylaminopropylcadaverine; Homotrypanothione; Homotrypanothione disulfide; Tryparedoxin; Tryparedoxin disulfide

[Modules complete in this genome]
* Glutathione biosynthesis, glutamate => glutathione (M00118)

[Related pathways]
* Arginine biosynthesis; Alanine, aspartate and glutamate metabolism; Cysteine and methionine metabolism; Taurine and hypotaurine metabolism; Cyanoamino acid metabolism
